Organism: Chloropsis cyanopogon. Proteins placed by automatic annotation (unreviewed entries).

Sub-pathway: isopentenyl diphosphate from (R)-mevalonate
Step 1 of 3: mevalonate kinase (EC 2.7.1.36). Genes: Mvk (CHLCYA_R03036, A0A852ACP9)
  (R)-mevalonate + ATP = (R)-5-phosphomevalonate + ADP + H(+) [RHEA:17065]

Not placed at a step:
Other members. Genes: Pmvk (CHLCYA_R06720, A0A852B3W1)

Pathway: isopentenyl diphosphate biosynthesis via mevalonate pathway (isoprenoid biosynthesis) in Chloropsis cyanopogon.
